Myo-inositol degradation into D-glucuronate in Bipolaris sorokiniana ND90Pr

Class: Polyol metabolism. Proteins placed by automatic annotation (unreviewed entries).

Sub-pathway: D-glucuronate from myo-inositol
Step 1 of 1: inositol oxygenase (EC 1.13.99.1). Genes: COCSADRAFT_208695 (M2TKV2)
  myo-inositol + O2 = D-glucuronate + H2O + H(+) [RHEA:23696]
